# DNA replication - Corynebacterium glaucum
KEGG pathway cgv03030
Organism: Corynebacterium glaucum (Prokaryotes > Bacteria > Actinomycetota > Corynebacterium)
Projected from a reference pathway through KEGG orthologs, so not all of it need apply to this organism.
Class: Genetic Information Processing > Replication and repair

Genes
- CGLAU_05455: DNA polymerase III subunit epsilon [K02342; EC 2.7.7.7]
- CGLAU_05690: DNA polymerase III subunit epsilon [K02342; EC 2.7.7.7]
- polC1 (CGLAU_03945): DNA polymerase III PolC-type [K02342; EC 2.7.7.7]
- polC2 (CGLAU_08220): DNA polymerase III PolC-type [K02342; EC 2.7.7.7]
- CGLAU_00680: DNA polymerase III subunit epsilon [K02342; EC 2.7.7.7]
- dnaE2 (CGLAU_08270): DNA polymerase III subunit alpha [K02337; EC 2.7.7.7]
- dnaX (CGLAU_00650): DNA polymerase III subunit tau [K02343; EC 2.7.7.7]
- holB (CGLAU_00945): DNA polymerase III subunit delta' [K02341; EC 2.7.7.7]
- CGLAU_09615: hypothetical protein [K02340; EC 2.7.7.7]
- dnaN (CGLAU_00015): DNA polymerase III subunit beta [K02338; EC 2.7.7.7]
- dnaB (CGLAU_11885): Replicative DNA helicase [K02314; EC 5.6.2.3]
- dnaG (CGLAU_09295): DNA primase [K02316; EC 2.7.7.101]
- ssb1 (CGLAU_09945): Single-stranded DNA-binding protein 2 [K03111]
- ssb2 (CGLAU_11915): Single-stranded DNA-binding protein [K03111]
- pspA3 (CGLAU_08850): Phosphoserine phosphatase 1 [K22316; EC 3.1.26.4, 3.1.3.73]
- rnhB (CGLAU_07925): Ribonuclease HII [K03470; EC 3.1.26.4]
- polA (CGLAU_05895): DNA polymerase I [K02335; EC 2.7.7.7]
- ligA (CGLAU_05470): DNA ligase [K01972; EC 6.5.1.2]
